# alpha-Linolenic acid metabolism - Dechloromonas sp. HYN0024
KEGG pathway dey00592
Organism: Dechloromonas sp. HYN0024 (Prokaryotes > Bacteria > Betaproteobacteria > Dechloromonas)
Derived from the reference map by orthology, which does not show that the pathway is active here.
Class: Metabolism > Lipid metabolism

Reactions:
3-Oxo-OPC8-CoA => OPC6-CoA. OPC6-CoA + Acetyl-CoA <=> CoA + 3-Oxo-OPC8-CoA (R07891, EC 2.3.1.16). Catalysed by acetyl-CoA acyltransferase: HYN24_05805.
3-Oxo-OPC6-CoA => OPC4-CoA. OPC4-CoA + Acetyl-CoA <=> CoA + 3-Oxo-OPC6-CoA (R07895, EC 2.3.1.16). Catalysed by acetyl-CoA acyltransferase: HYN24_05805.
3-Oxo-OPC4-CoA => (+)-7-Isojasmonic acid CoA. (+)-7-Isojasmonic acid CoA + Acetyl-CoA <=> CoA + 3-Oxo-OPC4-CoA (R07899, EC 2.3.1.16). Catalysed by acetyl-CoA acyltransferase: HYN24_05805.
